EMBL GEMs Bacillus solimangrovi GH2 4: Nitrogen metabolism
Organism: Bacillus solimangrovi GH2 4
10 reactions and 5 genes.
The model file names no subsystems; reactions are grouped by the subsystem or pathway that their identifiers have in BiGG, VMH, KEGG or MetaCyc, so a group may be only a fragment of its pathway.

1. Allantoinase (ALLTN), EC 3.5.2.5
   Allantoin + H2O → Allantoate + H+  (cytosol)

2. Carbamate kinase (CBMKr), EC 2.7.2.2
   ATP + CO2 + Ammonium ⇌ ADP + Carbamoyl phosphate + 2 H+  (cytosol)
   Genes: WP_069716161.1

3. Nitrous oxide reductase (nadh) (N2OR), EC 1.7.99.6
   H+ + Nitrous oxide + NADH → H2O + NAD+ + Nitrogen  (cytosol)
   Genes: WP_069718347.1

4. Nitrate reductase (Ubiquinol-8) (NO3R1bpp)
   Ubiquinol-8 [cytosol] + Nitrate [periplasm] → Ubiquinone-8 [cytosol] + H2O [periplasm] + Nitrite [periplasm]

5. Nitrite Reductase (Ubiquinole-8, periplasm) (NTRIR3pp)
   3 Ubiquinol-8 [cytosol] + 2 H+ [periplasm] + Nitrite [periplasm] → 3 Ubiquinone-8 [cytosol] + 2 H2O [periplasm] + Ammonium [periplasm]

6. Nitrite Reductase (Menaquinole-8, periplasm) (NTRIR4pp)
   3 Menaquinol 8 [cytosol] + 2 H+ [periplasm] + Nitrite [periplasm] → 3 Menaquinone 8 [cytosol] + 2 H2O [periplasm] + Ammonium [periplasm]

7. Nitric oxide dioxygenase (NODOx), EC 1.14.12.17
   NADH + 2 Nitric oxide + 2 O2 → H+ + NAD+ + 2 Nitrate  (cytosol)
   Genes: WP_069717032.1

8. Nitric oxide dioxygenase (NODOy), EC 1.14.12.17
   NADPH + 2 Nitric oxide + 2 O2 → H+ + NADP+ + 2 Nitrate  (cytosol)
   Genes: WP_069717032.1

9. Ferredoxin-Nitrite Reductase (NOR_syn), EC 1.7.7.1
   8 H+ + Nitrite + 6 Reduced ferredoxin → 2 H2O + Ammonium + 6 Oxidized ferredoxin  (cytosol)
   Genes: WP_069717186.1

10. Ureidoglycolate hydrolase (UGLYCH), EC 3.5.3.19
   2 H+ + H2O + (-)-Ureidoglycolate → CO2 + Glyoxylate + 2 Ammonium  (cytosol)
   Genes: WP_069715788.1

Genes: WP_069716161.1, WP_069718347.1, WP_069717032.1, WP_069717186.1, WP_069715788.1